# Cell wall organisation > pectin > rhamnogalacturonan I > modification and degradation > rhamnogalacturonan-I O-acetyltransferase (TBL)

Organism: Solanum tuberosum
Source: MapMan bin assignment (PLAZA 5.0)

Genes assigned to this bin (3):
- LOC102602041 (protein trichome birefringence-like 11)
- LOC102584626 (protein trichome birefringence-like 11)
- LOC102598636 (protein trichome birefringence-like 10)

Identifier: 21.3.2.2.2
Parent bin: Cell wall organisation > pectin > rhamnogalacturonan I > modification and degradation
